EMBL GEMs Streptococcus orisratti DSM 15617: Transport, Inner Membrane
Organism: Streptococcus orisratti DSM 15617
50 reactions and 17 genes.
The model file names no subsystems; reactions are grouped by the subsystem or pathway that their identifiers have in BiGG, VMH, KEGG or MetaCyc, so a group may be only a fragment of its pathway.

1. 1,2 diacylglycerol transport via flipping (periplasm to cytoplasm, n-C12:0)
   1,2-Diacyl-sn-glycerol (didodecanoyl, n-C12:0) [periplasm] → 1,2-Diacyl-sn-glycerol (didodecanoyl, n-C12:0) [cytosol]

2. 1,4-alpha-D-glucan transport via ABC system (periplasm)
   ATP [cytosol] + H2O [cytosol] + 1,4-alpha-D-glucan [periplasm] → 1,4-alpha-D-glucan [cytosol] + ADP [cytosol] + H+ [cytosol] + Phosphate [cytosol]

3. 2-Acyl-sn-glycero-3-phosphoethanolamine (n-C12:0) transporter via facilitated diffusion (periplasm)
   2-Acyl-sn-glycero-3-phosphoethanolamine (n-C12:0) [periplasm] → 2-Acyl-sn-glycero-3-phosphoethanolamine (n-C12:0) [cytosol]

4. 2-Acyl-sn-glycero-3-phosphoethanolamine (n-C14:0) transporter via facilitated diffusion (periplasm)
   2-Acyl-sn-glycero-3-phosphoethanolamine (n-C14:0) [periplasm] → 2-Acyl-sn-glycero-3-phosphoethanolamine (n-C14:0) [cytosol]

5. 2-Acyl-sn-glycero-3-phosphoethanolamine (n-C14:1) transporter via facilitated diffusion (periplasm)
   2-Acyl-sn-glycero-3-phosphoethanolamine (n-C14:1) [periplasm] → 2-Acyl-sn-glycero-3-phosphoethanolamine (n-C14:1) [cytosol]

6. 2-Acyl-sn-glycero-3-phosphoethanolamine (n-C16:0) transporter via facilitated diffusion (periplasm)
   2-Acyl-sn-glycero-3-phosphoethanolamine (n-C16:0) [periplasm] → 2-Acyl-sn-glycero-3-phosphoethanolamine (n-C16:0) [cytosol]

7. 2-Acyl-sn-glycero-3-phosphoethanolamine (n-C18:0) transporter via facilitated diffusion (periplasm)
   2-Acyl-sn-glycero-3-phosphoethanolamine (n-C18:0) [periplasm] → 2-Acyl-sn-glycero-3-phosphoethanolamine (n-C18:0) [cytosol]

8. 2-Acyl-sn-glycero-3-phosphoglycerol (n-C14:0) transporter via facilitated diffusion (periplasm)
   2-Acyl-sn-glycero-3-phosphoglycerol (n-C14:0) [periplasm] → 2-Acyl-sn-glycero-3-phosphoglycerol (n-C14:0) [cytosol]

9. 2-Acyl-sn-glycero-3-phosphoglycerol (n-C16:1) transporter via facilitated diffusion (periplasm)
   2-Acyl-sn-glycero-3-phosphoglycerol (n-C16:1) [periplasm] → 2-Acyl-sn-glycero-3-phosphoglycerol (n-C16:1) [cytosol]

10. 3OXOADPt LPAREN pp RPAREN
   H+ [periplasm] + 3-Oxoadipate [periplasm] ⇌ H+ [cytosol] + 3-Oxoadipate [cytosol]

11. 4-hydroxybenzoaldehyde transport in via proton symport  (periplasm)
   H+ [periplasm] + 4-Hydroxybenzaldehyde [periplasm] → H+ [cytosol] + 4-Hydroxybenzaldehyde [cytosol]

12. 4 hydroxyphenylacetate transport in via proton symport periplasm
   H+ [periplasm] + 4-Hydroxyphenylacetate [periplasm] → H+ [cytosol] + 4-Hydroxyphenylacetate [cytosol]
   Genes: A3I7_RS0106375 [WP_018375955_1]

13. Adenine transport via proton symport (reversible) (periplasm)
   Adenine [periplasm] + H+ [periplasm] ⇌ Adenine [cytosol] + H+ [cytosol]
   Genes: A3I7_RS0105510 [WP_018375784_1]

14. Benzaldehyde transport in via proton symport (periplasm)
   H+ [periplasm] + Benzaldehyde [periplasm] → H+ [cytosol] + Benzaldehyde [cytosol]

15. Cellobiose transport via PEPPyr PTS
   Phosphoenolpyruvate [cytosol] + Cellobiose [extracellular space] → Pyruvate [cytosol] + 6pgg c [cytosol]
   Genes: A3I7_RS0107700 [WP_003064009_1] and A3I7_RS0106395 [WP_018375959_1] and A3I7_RS0106400 [WP_018375960_1] and ptsP [WP_018376209_1] and WP_018376975.1

16. D-carnitine outward transport (H+ antiport)
   D-Carnitine [periplasm] + H+ [periplasm] ⇌ D-Carnitine [cytosol] + H+ [cytosol]
   Genes: A3I7_RS0100500 [WP_083907176_1]

17. L-carnitine outward transport (H+ antiport)
   L-Carnitine [periplasm] + H+ [periplasm] ⇌ L-Carnitine [cytosol] + H+ [cytosol]
   Genes: A3I7_RS0100500 [WP_083907176_1]

18. L-cysteine uptake via ABC system (periplasm), EC 3.6.3.21
   ATP [cytosol] + H2O [cytosol] + L-Cysteine [periplasm] → ADP [cytosol] + L-Cysteine [cytosol] + H+ [cytosol] + Phosphate [cytosol]
   Genes: A3I7_RS0104730 [WP_018375631_1] and A3I7_RS0108045 [WP_018376275_1] and A3I7_RS0110225 [WP_018376672_1]

19. D-arabinose transport via proton antiport (periplasm)
   H+ [periplasm] + D Arabinose [cytosol] → H+ [cytosol] + D Arabinose [periplasm]
   Genes: A3I7_RS0106425 [WP_018375965_1]

20. Iron (II) transport via ABC system (GTP) (periplasm)
   GTP [cytosol] + H2O [cytosol] + Fe2+ [periplasm] → Fe2+ [cytosol] + GDP [cytosol] + H+ [cytosol] + Phosphate [cytosol]
   Genes: era [WP_018374833_1]

21. Iron (III) transport via ABC system (GTP) (periplasm)
   GTP [cytosol] + H2O [cytosol] + Fe3+ [periplasm] → Fe3+ [cytosol] + GDP [cytosol] + H+ [cytosol] + Phosphate [cytosol]
   Genes: era [WP_018374833_1]

22. D-fructose transport via PEP:Pyr PTS (periplasm)
   Phosphoenolpyruvate [cytosol] + D-Fructose [periplasm] → D-Fructose 1-phosphate [cytosol] + Pyruvate [cytosol]

23. Sn-glycerol-3-phosphoglycerol transport via ABC system (periplasm)
   ATP [cytosol] + H2O [cytosol] + Glycerophosphoglycerol [periplasm] → ADP [cytosol] + Glycerophosphoglycerol [cytosol] + H+ [cytosol] + Phosphate [cytosol]

24. Glycerol transport via channel (periplasm)
   Glycerol [cytosol] ⇌ Glycerol [periplasm]
   Genes: none (spontaneous)

25. Guanine transport in via proton symport (periplasm)
   Guanine [periplasm] + H+ [periplasm] → Guanine [cytosol] + H+ [cytosol]
   Genes: A3I7_RS0105510 [WP_018375784_1]

26. H2O transport via diffusion (periplasm)
   H2O [periplasm] ⇌ H2O [cytosol]
   Genes: none (spontaneous)

27. Hypoxanthine transport in via proton symport (periplasm)
   H+ [periplasm] + Hypoxanthine [periplasm] → H+ [cytosol] + Hypoxanthine [cytosol]
   Genes: A3I7_RS0105510 [WP_018375784_1]

28. S-methylmethionine permease (periplasm)
   H+ [periplasm] + S-Methyl-L-methionine [periplasm] → H+ [cytosol] + S-Methyl-L-methionine [cytosol]
   Genes: A3I7_RS0103535 [WP_018375405_1]

29. Phosphatidate transport via ABC system (n-C12:0, periplasm)
   ATP [cytosol] + H2O [cytosol] + 1,2-didodecanoyl-sn-glycerol 3-phosphate [cytosol] → ADP [cytosol] + H+ [cytosol] + Phosphate [cytosol] + 1,2-didodecanoyl-sn-glycerol 3-phosphate [periplasm]
   Genes: A3I7_RS0101915 [WP_018375098_1]

30. Phosphatidylethanolamine transport via ABC system (n-C12:0, periplasm)
   ATP [cytosol] + H2O [cytosol] + Phosphatidylethanolamine (didodecanoyl, n-C12:0) [cytosol] → ADP [cytosol] + H+ [cytosol] + Phosphate [cytosol] + Phosphatidylethanolamine (didodecanoyl, n-C12:0) [periplasm]
   Genes: A3I7_RS0101915 [WP_018375098_1]

31. Phosphatidylethanolamine transport via ABC system (n-C14:0, periplasm)
   ATP [cytosol] + H2O [cytosol] + Phosphatidylethanolamine (ditetradecanoyl, n-C14:0) [cytosol] → ADP [cytosol] + H+ [cytosol] + Phosphate [cytosol] + Phosphatidylethanolamine (ditetradecanoyl, n-C14:0) [periplasm]
   Genes: A3I7_RS0101915 [WP_018375098_1]

32. Phosphatidylethanolamine transport via ABC system (n-C14:1, periplasm)
   ATP [cytosol] + H2O [cytosol] + Phosphatidylethanolamine (ditetradec-7-enoyl, n-C14:1) [cytosol] → ADP [cytosol] + H+ [cytosol] + Phosphate [cytosol] + Phosphatidylethanolamine (ditetradec-7-enoyl, n-C14:1) [periplasm]
   Genes: A3I7_RS0101915 [WP_018375098_1]

33. Phosphatidylethanolamine transport via ABC system (n-C16:0, periplasm)
   ATP [cytosol] + H2O [cytosol] + Phosphatidylethanolamine (dihexadecanoyl, n-C16:0) [cytosol] → ADP [cytosol] + H+ [cytosol] + Phosphate [cytosol] + Phosphatidylethanolamine (dihexadecanoyl, n-C16:0) [periplasm]
   Genes: A3I7_RS0101915 [WP_018375098_1]

34. Phosphatidylethanolamine transport via ABC system (n-C18:0, periplasm)
   ATP [cytosol] + H2O [cytosol] + Phosphatidylethanolamine (dioctadecanoyl, n-C18:0) [cytosol] → ADP [cytosol] + H+ [cytosol] + Phosphate [cytosol] + Phosphatidylethanolamine (dioctadecanoyl, n-C18:0) [periplasm]
   Genes: A3I7_RS0101915 [WP_018375098_1]

35. Phosphatidylglycerol transport via ABC system (n-C12:0, periplasm)
   ATP [cytosol] + H2O [cytosol] + Phosphatidylglycerol (didodecanoyl, n-C12:0) [cytosol] → ADP [cytosol] + H+ [cytosol] + Phosphate [cytosol] + Phosphatidylglycerol (didodecanoyl, n-C12:0) [periplasm]
   Genes: A3I7_RS0101915 [WP_018375098_1]

36. Phosphatidylglycerol transport via ABC system (n-C14:0, periplasm)
   ATP [cytosol] + H2O [cytosol] + Phosphatidylglycerol (ditetradecanoyl, n-C14:0) [cytosol] → ADP [cytosol] + H+ [cytosol] + Phosphate [cytosol] + Phosphatidylglycerol (ditetradecanoyl, n-C14:0) [periplasm]
   Genes: A3I7_RS0101915 [WP_018375098_1]

37. Phosphatidylglycerol transport via ABC system (n-C16:0, periplasm)
   ATP [cytosol] + H2O [cytosol] + Phosphatidylglycerol (dihexadecanoyl, n-C16:0) [cytosol] → ADP [cytosol] + H+ [cytosol] + Phosphate [cytosol] + Phosphatidylglycerol (dihexadecanoyl, n-C16:0) [periplasm]
   Genes: A3I7_RS0101915 [WP_018375098_1]

38. Phosphatidylglycerol transport via ABC system (n-C16:1, periplasm)
   ATP [cytosol] + H2O [cytosol] + Phosphatidylglycerol (dihexadec-9-enoyl, n-C16:1) [cytosol] → ADP [cytosol] + H+ [cytosol] + Phosphate [cytosol] + Phosphatidylglycerol (dihexadec-9-enoyl, n-C16:1) [periplasm]
   Genes: A3I7_RS0101915 [WP_018375098_1]

39. Phosphatidylglycerol transport via ABC system (n-C18:0, periplasm)
   ATP [cytosol] + H2O [cytosol] + Phosphatidylglycerol (dioctadecanoyl, n-C18:0) [cytosol] → ADP [cytosol] + H+ [cytosol] + Phosphate [cytosol] + Phosphatidylglycerol (dioctadecanoyl, n-C18:0) [periplasm]
   Genes: A3I7_RS0101915 [WP_018375098_1]

40. Phosphatidylglycerol transport via ABC system (n-C18:1, periplasm)
   ATP [cytosol] + H2O [cytosol] + Phosphatidylglycerol (dioctadec-11-enoyl, n-C18:1) [cytosol] → ADP [cytosol] + H+ [cytosol] + Phosphate [cytosol] + Phosphatidylglycerol (dioctadec-11-enoyl, n-C18:1) [periplasm]
   Genes: A3I7_RS0101915 [WP_018375098_1]

41. Phosphatidylglycerophosphate transport via ABC system (n-C12:0, periplasm)
   ATP [cytosol] + H2O [cytosol] + Phosphatidylglycerophosphate (didodecanoyl, n-C12:0) [cytosol] → ADP [cytosol] + H+ [cytosol] + Phosphate [cytosol] + Phosphatidylglycerophosphate (didodecanoyl, n-C12:0) [periplasm]
   Genes: A3I7_RS0101915 [WP_018375098_1]

42. L-proline reversible transport via proton symport (periplasm)
   H+ [periplasm] + L-Proline [periplasm] ⇌ H+ [cytosol] + L-Proline [cytosol]
   Genes: A3I7_RS0100500 [WP_083907176_1]

43. L-serine reversible transport via proton symport (periplasm)
   H+ [periplasm] + L-Serine [periplasm] ⇌ H+ [cytosol] + L-Serine [cytosol]

44. L-serine via sodium symport (periplasm)
   Sodium [periplasm] + L-Serine [periplasm] → Sodium [cytosol] + L-Serine [cytosol]
   Genes: sstT [WP_026217104_1]

45. L-threonine reversible transport via proton symport (periplasm)
   H+ [periplasm] + L-Threonine [periplasm] ⇌ H+ [cytosol] + L-Threonine [cytosol]

46. L-threonine  via sodium symport (periplasm)
   Sodium [periplasm] + L-Threonine [periplasm] → Sodium [cytosol] + L-Threonine [cytosol]
   Genes: sstT [WP_026217104_1]

47. UHBZ1t LPAREN pp RPAREN
   H+ [periplasm] + 4-Hydroxybenzoate [periplasm] ⇌ 4-Hydroxybenzoate [cytosol] + H+ [cytosol]
   Genes: A3I7_RS0100500 [WP_083907176_1]

48. Vanillateproton symport transport
   H+ [periplasm] + Vanillate [periplasm] ⇌ H+ [cytosol] + Vanillate [cytosol]
   Genes: A3I7_RS0100500 [WP_083907176_1]

49. Glutathione export via ABC system (cytoplasm to periplasm)
   ATP [cytosol] + Reduced glutathione [cytosol] + H2O [cytosol] → ADP [cytosol] + H+ [cytosol] + Phosphate [cytosol] + Reduced glutathione [periplasm]
   Genes: A3I7_RS0111525 [WP_018376892_1]

50. Reduced glutathione via ABC system (periplasm)
   ATP [cytosol] + H2O [cytosol] + Reduced glutathione [periplasm] → ADP [cytosol] + Reduced glutathione [cytosol] + H+ [cytosol] + Phosphate [cytosol]

Genes: A3I7_RS0106375, A3I7_RS0105510, A3I7_RS0107700, A3I7_RS0106395, A3I7_RS0106400, ptsP, WP_018376975.1, A3I7_RS0100500, A3I7_RS0104730, A3I7_RS0108045, A3I7_RS0110225, A3I7_RS0106425, era, A3I7_RS0111525, A3I7_RS0103535, A3I7_RS0101915, sstT